Organism: Homo sapiens

Components:
1. XIRP2 (Xin actin-binding repeat-containing protein 2, UniProt A4UGR9)
2. PDE3A (cGMP-inhibited 3',5'-cyclic phosphodiesterase 3A, UniProt Q14432)

hu.MAP: huMAP3_01638.1
Evidence: machine learning method evidence used in automatic assertion (ECO:0008004)

Complex: Predicted complex PDE3A-XIRP2
Complex Portal accession: CPX-17586